Erythritol degradation in Sinorhizobium glycinis

Class: Carbohydrate metabolism. Proteins placed by automatic annotation (unreviewed entries).

Member: L-erythrulose-1-phosphate isomerase (EC 5.3.1.33). Genes: tpiA (AU381_24155, A0A178XIL0), AU381_18150 (A0A178XNR1), AU381_23445 (A0A178XVI9)
  L-erythrulose 1-phosphate = D-erythrulose 4-phosphate [RHEA:49588]
